Ribosome 50S subunit in Chromobacterium violaceum ATCC 12472

Genome GCF_000007705.1 (Betaproteobacteria); 33 of 33 orthologous groups present.

- RplA, Ribosomal protein L1 (COG0081): CV_RS20785 (WP_011137743.1, 231 aa)
- RplB, Ribosomal protein L2 (COG0090): CV_RS20715 (WP_011137730.1, 277 aa)
- RplC, Ribosomal protein L3 (COG0087): CV_RS20730 (WP_011137733.1, 214 aa)
- RplD, Ribosomal protein L4 (COG0088): CV_RS20725 (WP_011137732.1, 206 aa)
- RplE, Ribosomal protein L5 (COG0094): CV_RS20670 (WP_011137721.1, 179 aa)
- RplF, Ribosomal protein L6P/L9E (COG0097): CV_RS20655 (WP_011137718.1, 177 aa)
- RplI, Ribosomal protein L9 (COG0359): CV_RS17995 (WP_011137184.1, 149 aa)
- RplJ, Ribosomal protein L10 (COG0244): CV_RS20775 (WP_011137742.1, 164 aa)
- RplK, Ribosomal protein L11 (COG0080): CV_RS20790 (WP_011137744.1, 143 aa)
- RplL, Ribosomal protein L7/L12 (COG0222): CV_RS20770 (WP_011137741.1, 123 aa)
- RplM, Ribosomal protein L13 (COG0102): CV_RS18295 (WP_011137244.1, 142 aa)
- RplN, Ribosomal protein L14 (COG0093): CV_RS20680 (WP_011137723.1, 122 aa)
- RplO, Ribosomal protein L15 (COG0200): CV_RS20635 (WP_011137714.1, 143 aa)
- RplP, Ribosomal protein L16/L10AE (COG0197): CV_RS20695 (WP_011137726.1, 138 aa)
- RplQ, Ribosomal protein L17 (COG0203): CV_RS20600 (WP_011137706.1, 131 aa)
- RplR, Ribosomal protein L18 (COG0256): CV_RS20650 (WP_011137717.1, 117 aa)
- RplS, Ribosomal protein L19 (COG0335): CV_RS18170 (WP_011137219.1, 122 aa)
- RplT, Ribosomal protein L20 (COG0292): CV_RS06585 (WP_011134905.1, 119 aa)
- RplU, Ribosomal protein L21 (COG0261): CV_RS04145 (WP_011134403.1, 103 aa)
- RplV, Ribosomal protein L22 (COG0091): CV_RS20705 (WP_011137728.1, 109 aa)
- RplW, Ribosomal protein L23 (COG0089): CV_RS20720 (WP_011137731.1, 102 aa)
- RplX, Ribosomal protein L24 (COG0198): CV_RS20675 (WP_011137722.1, 104 aa)
- RplY, Ribosomal protein L25 (general stress protein Ctc) (COG1825): CV_RS20050 (WP_011137604.1, 95 aa)
- RpmA, Ribosomal protein L27 (COG0211): CV_RS04150 (WP_011134404.1, 91 aa)
- RpmB, Ribosomal protein L28 (COG0227): CV_RS17040 (WP_011137003.1, 77 aa)
- RpmC, Ribosomal protein L29 (COG0255): CV_RS20690 (WP_011137725.1, 62 aa)
- RpmD, Ribosomal protein L30/L7E (COG1841): CV_RS20640 (WP_011137715.1, 61 aa)
- RpmE, Ribosomal protein L31 (COG0254): CV_RS08565 (WP_011135299.1, 71 aa)
- RpmF, Ribosomal protein L32 (COG0333): CV_RS16860 (WP_011136965.1, 59 aa)
- RpmG, Ribosomal protein L33 (COG0267): CV_RS17035 (WP_011137002.1, 51 aa)
- RpmH, Ribosomal protein L34 (COG0230): CV_RS21880 (WP_011137953.1, 44 aa)
- RpmI, Ribosomal protein L35 (COG0291): CV_RS06580 (WP_011134904.1, 65 aa)
- RpmJ, Ribosomal protein L36 (COG0257): CV_RS23155 (WP_011137711.1, 37 aa)
